Organism: Massilia horti. Proteins placed by automatic annotation (unreviewed entries).

Sub-pathway: D-glycero-alpha-D-manno-heptose 7-phosphate and D-glycero-beta-D-manno-heptose 7-phosphate from sedoheptulose 7-phosphate
Step 1 of 1: D-sedoheptulose-7-phosphate isomerase (EC 5.3.1.28). Genes: gmhA (E4O92_23215, A0A4Y9ST00)
  2 D-sedoheptulose 7-phosphate = D-glycero-alpha-D-manno-heptose 7-phosphate + D-glycero-beta-D-manno-heptose 7-phosphate [RHEA:27489]

Pathway: D-glycero-D-manno-heptose 7-phosphate biosynthesis (carbohydrate biosynthesis) in Massilia horti.
